# Protein homeostasis > protein quality control > ER Quality Control (ERQC) machinery > BiP chaperone system > co-chaperone (ERdj7)

Organism: Secale cereale
Source: MapMan bin assignment (PLAZA 5.0)

Genes assigned to this bin (2):
- GWHGASIY012983
- GWHGASIY012664

Identifier: 19.1.1.2.4
Parent bin: Protein homeostasis > protein quality control > ER Quality Control (ERQC) machinery > BiP chaperone system
